Ether lipid metabolism - Rhynchophorus ferrugineus (red palm weevil)
KEGG pathway rfg00565
Organism: Rhynchophorus ferrugineus (red palm weevil) (Eukaryotes > Animals > Insects > Coleoptera)
Projected from a reference pathway through KEGG orthologs, so not all of it need apply to this organism.
Class: Metabolism > Lipid metabolism

Reactions
O-1-Alk-1-enyl-2-acyl-sn-glycero-3-phosphoethanolamine => 1-(1-Alkenyl)-sn-glycero-3-phosphoethanolamine. O-1-Alk-1-enyl-2-acyl-sn-glycero-3-phosphoethanolamine + H2O <=> 1-(1-Alkenyl)-sn-glycero-3-phosphoethanolamine + Carboxylate (R07379, EC 3.1.1.4). Catalysed by secretory phospholipase A2: 143189433, 143192512, 143196652, sPLA2A (143197935), GXIVsPLA2 (143198749); phospholipase B1, membrane-associated: 143190365; calcium-independent phospholipase A2: iPLA2-VIA (143204260).
O-1-Alk-1-enyl-2-acyl-sn-glycero-3-phosphoethanolamine <=> 1-Alkenyl-2-acylglycerol. O-1-Alk-1-enyl-2-acyl-sn-glycero-3-phosphoethanolamine + CMP <=> 1-Alkenyl-2-acylglycerol + CDP-ethanolamine (R07384, EC 2.7.8.1). Catalysed by ethanolaminephosphotransferase: 143201728, bbc (143204533).
O-1-Alk-1-enyl-2-acyl-sn-glycero-3-phosphoethanolamine => 2-Acyl-1-(1-alkenyl)-sn-glycero-3-phosphate. O-1-Alk-1-enyl-2-acyl-sn-glycero-3-phosphoethanolamine + H2O <=> 2-Acyl-1-(1-alkenyl)-sn-glycero-3-phosphate + Ethanolamine (R07385, EC 3.1.4.4). Catalysed by phospholipase D1/2: Pld (143194462); phospholipase D3/4: 143190334.
2-Acetyl-1-alkyl-sn-glycero-3-phosphocholine => 1-Organyl-2-lyso-sn-glycero-3-phosphocholine. 2-Acetyl-1-alkyl-sn-glycero-3-phosphocholine + H2O <=> 1-Organyl-2-lyso-sn-glycero-3-phosphocholine + Acetate (R04452, EC 3.1.1.47). Catalysed by platelet-activating factor acetylhydrolase: 143206909; platelet-activating factor acetylhydrolase IB subunit alpha: Lis-1 (143206566); platelet-activating factor acetylhydrolase IB subunit beta/gamma: Paf-AHalpha (143203195).
1-Organyl-2-lyso-sn-glycero-3-phosphocholine => 2-Acetyl-1-alkyl-sn-glycero-3-phosphocholine. Acetyl-CoA + 1-Organyl-2-lyso-sn-glycero-3-phosphocholine <=> CoA + 2-Acetyl-1-alkyl-sn-glycero-3-phosphocholine (R03437, EC 2.3.1.67). Catalysed by lysophosphatidylcholine acyltransferase / lyso-PAF acetyltransferase: LPCAT (143198665).
1-Organyl-2-lyso-sn-glycero-3-phosphocholine => 1-Radyl-2-acyl-sn-glycero-3-phosphocholine. Acyl-CoA + 1-Organyl-2-lyso-sn-glycero-3-phosphocholine <=> CoA + 1-Radyl-2-acyl-sn-glycero-3-phosphocholine (R03438, EC 2.3.1.23). Catalysed by lysophosphatidylcholine acyltransferase / lyso-PAF acetyltransferase: LPCAT.
1-Radyl-2-acyl-sn-glycero-3-phosphocholine => 1-Organyl-2-lyso-sn-glycero-3-phosphocholine. 1-Radyl-2-acyl-sn-glycero-3-phosphocholine + H2O <=> 1-Organyl-2-lyso-sn-glycero-3-phosphocholine + Carboxylate (R07387, EC 3.1.1.4). Catalysed by secretory phospholipase A2: 143189433, 143192512, 143196652, sPLA2A, GXIVsPLA2; phospholipase B1, membrane-associated: 143190365; calcium-independent phospholipase A2: iPLA2-VIA.
1-Alkyl-2-acylglycerol => 1-Alkyl-2-acylglycerophosphoethanolamine. CDP-ethanolamine + 1-Alkyl-2-acylglycerol <=> CMP + 1-Alkyl-2-acylglycerophosphoethanolamine (R06364, EC 2.7.8.1). Catalysed by ethanolaminephosphotransferase: 143201728, bbc.
1-Alkyl-2-acylglycerophosphoethanolamine => O-1-Alk-1-enyl-2-acyl-sn-glycero-3-phosphoethanolamine. 1-Alkyl-2-acylglycerophosphoethanolamine + 2 Ferrocytochrome b5 + Oxygen + 2 H+ <=> O-1-Alk-1-enyl-2-acyl-sn-glycero-3-phosphoethanolamine + 2 Ferricytochrome b5 + 2 H2O (R04571, EC 1.14.19.77). Catalysed by plasmanylethanolamine desaturase: Kua (143202458).
Acylglycerone phosphate => O-Alkylglycerone phosphate. Acylglycerone phosphate + Long-chain alcohol <=> O-Alkylglycerone phosphate + Long-chain acid anion (R04311, EC 2.5.1.26). Catalysed by alkyldihydroxyacetonephosphate synthase: Agps (143206865).
